Organism: Pseudolactococcus insecticola. Proteins placed by automatic annotation (unreviewed entries).

Sub-pathway: CDP-diacylglycerol from sn-glycerol 3-phosphate
Step 3 of 3: phosphatidate cytidylyltransferase (EC 2.7.7.41). Genes: cdsA (Hs20B_08840, A0A6A0B6B1)
  a 1,2-diacyl-sn-glycero-3-phosphate + CTP + H(+) = a CDP-1,2-diacyl-sn-glycerol + diphosphate [RHEA:16229]

Pathway: CDP-diacylglycerol biosynthesis (phospholipid metabolism) in Pseudolactococcus insecticola.
